Pathway: Phosphonate and phosphinate metabolism - Rippkaea orientalis PCC 8801
KEGG pathway cyp00440
Organism: Rippkaea orientalis PCC 8801 (Prokaryotes > Bacteria > Cyanobacteriota > Rippkaea)
The steps and any description are KEGG's general ones. This genome's genes are matched to them by orthology.
Class: Metabolism > Metabolism of other amino acids

Natural products containing carbon-phosphorous bonds, so-called C-P compounds, are derivatives of phosphonate and phosphinate with substitution of alkyl group for hydrogen of phosphorus-hydrogen bonds. C-P compounds have been found in many organisms, but only protists and bacteria, mostly Actinobacteria, have biosynthetic capacity. A common reaction in the biosynthetic pathway is C-P bond forming reaction from phosphoenolpyruvate (PEP) to phosphonopyruvate (PnPy) catalyzed by PEP phosphomutase. 2-Aminoethylphosphonate (AEP) is the most abundant C-P compound in the natural world. AEP derivatives include phosphonoprotein, phosphonoglycan, and phosphonolipid. Other known C-P compounds are bioactive substances used in medicine (antibiotics) and agriculture (herbicide) such as fosfomycin, FR-33289, rhizocticin, and bialaphos.

Reactions:
  Methylphosphonate => alpha-D-Ribose 1-methylphosphonate 5-triphosphate. ATP + Methylphosphonate <=> alpha-D-Ribose 1-methylphosphonate 5-triphosphate + Adenine (R10185, EC 2.7.8.37). Catalysed by alpha-D-ribose 1-methylphosphonate 5-triphosphate synthase subunit PhnL: PCC8801_3787; alpha-D-ribose 1-methylphosphonate 5-triphosphate synthase subunit PhnI: PCC8801_0974; alpha-D-ribose 1-methylphosphonate 5-triphosphate synthase subunit PhnH: PCC8801_0973; alpha-D-ribose 1-methylphosphonate 5-triphosphate synthase subunit PhnG: PCC8801_0972.
  alpha-D-Ribose 1-methylphosphonate 5-triphosphate => alpha-D-Ribose 1-methylphosphonate 5-phosphate. alpha-D-Ribose 1-methylphosphonate 5-triphosphate + H2O <=> alpha-D-Ribose 1-methylphosphonate 5-phosphate + Diphosphate (R10186, EC 3.6.1.63). Catalysed by alpha-D-ribose 1-methylphosphonate 5-triphosphate diphosphatase: PCC8801_3856.
  alpha-D-Ribose 1-methylphosphonate 5-phosphate => Methane + alpha-D-Ribose 1,2-cyclic phosphate 5-phosphate. alpha-D-Ribose 1-methylphosphonate 5-phosphate + S-Adenosyl-L-methionine + Reduced acceptor <=> alpha-D-Ribose 1,2-cyclic phosphate 5-phosphate + Methane + L-Methionine + 5'-Deoxyadenosine + Acceptor (R10204, EC 4.7.1.1). Catalysed by alpha-D-ribose 1-methylphosphonate 5-phosphate C-P lyase: PCC8801_3789.
